Organism: Mus musculus

Inferred computationally, by protein orthology, from the curated human pathway; names of forms and residue numbers follow that pathway's proteins.

Steps, following the curated links (steps without a link are placed after those that make their inputs):

1. NOTCH3-ligand complex is cleaved to produce NEXT3
Ub-DLL/JAG:NOTCH3 → Ub-DLL/JAG:NOTCH3(40-1628) + Notch3(1629-2321)
Compartment: plasma membrane
Catalysed by: ADAM10:Zn2+, metallopeptidase activity
Where:
  Ub-DLL/JAG:NOTCH3 = any of Ub-DLL1:NOTCH3, Ub-DLL4:NOTCH3, Ub-JAG1:NOTCH3, Ub-JAG2:NOTCH3
  Ub-DLL1:NOTCH3 = complex of Ub-DLL1, NOTCH3
  Ub-DLL1: with ubiquitinylated lysine
  NOTCH3 = complex of 14xGlcS-10xFucT-4xFucS-NOTCH3(40-1571), NOTCH3(1572-2321)
  14xGlcS-10xFucT-4xFucS-NOTCH3(40-1571): with O-fucosyl-L-threonine at 173, O-fucosyl-L-threonine at 211, O-fucosyl-L-threonine at 250, O-fucosyl-L-threonine at 290, O-fucosyl-L-threonine at 328, O-fucosyl-L-threonine at 445, O-fucosyl-L-serine at 671, O-fucosyl-L-threonine at 748, O-fucosyl-L-serine at 863, O-fucosyl-L-threonine at 938, O-fucosyl-L-threonine at 1098, O-fucosyl-L-serine at 1136, O-fucosyl-L-threonine at 1181, O-fucosyl-L-serine at 1349, O-glucosyl-L-serine at 84, O-glucosyl-L-serine at 125, O-glucosyl-L-serine at 357, O-glucosyl-L-serine at 437, O-glucosyl-L-serine at 475, O-glucosyl-L-serine at 513, O-glucosyl-L-serine at 588, O-glucosyl-L-serine at 626, O-glucosyl-L-serine at 663, O-glucosyl-L-serine at 740, O-glucosyl-L-serine at 893, O-glucosyl-L-serine at 968, O-glucosyl-L-serine at 1128, O-glucosyl-L-serine at 1252
  Ub-DLL4:NOTCH3 = complex of NOTCH3, Ub-DLL4
  Ub-DLL4: with ubiquitinylated lysine
  Ub-JAG1:NOTCH3 = complex of Ub-JAG1, NOTCH3
  Ub-JAG1: with ubiquitinylated lysine
  Ub-JAG2:NOTCH3 = complex of Ub-JAG2, NOTCH3
  Ub-JAG2: with ubiquitinylated lysine
  Ub-DLL/JAG:NOTCH3(40-1628) = any of Ub-DLL1:NOTCH3(40-1628), Ub-DLL4:NOTCH3(40-1628), Ub-JAG1:NOTCH3(40-1628), Ub-JAG2:NOTCH3(40-1628)
  Ub-DLL1:NOTCH3(40-1628) = complex of Ub-DLL1, NOTCH3(40-1628)
  Ub-DLL4:NOTCH3(40-1628) = complex of NOTCH3(40-1628), Ub-DLL4
  Ub-JAG1:NOTCH3(40-1628) = complex of Ub-JAG1, NOTCH3(40-1628)
  Ub-JAG2:NOTCH3(40-1628) = complex of NOTCH3(40-1628), Ub-JAG2
  ADAM10:Zn2+ = complex of ADAM10, Zn2+
PMID: 24842903
Next: step 3, step 2

2. NEXT3 is cleaved to produce NICD3
Notch3(1629-2321) [plasma membrane] → NOTCH3(1629-1661) [plasma membrane] + Notch3(1662-2321) [cytosol]
Catalysed by: gamma-secretase complex [plasma membrane], aspartic-type endopeptidase activity (active unit: PSEN) (EC 3.4.23.-)
Where:
  gamma-secretase complex = complex of PSEN, APH-1, PSENEN, NCSTN
  PSEN = any of Psen2 homodimer, Ps1
  Psen2 homodimer = complex of Psen2(1-297), Psen2(298-448)
  Ps1 = complex of Psen1(299-467), Psen1 NTF subunit
  APH-1 = any of APH1B, APH1A
PMID: 24842903
Next: step 5, step 3

3. NOTCH3 binds WWP2
Notch3(1629-2321) [plasma membrane] + WWP2 [cytosol] → NEXT3,NICD3:WWP2 [cytosol]
Where:
  NEXT3,NICD3:WWP2 = complex of Notch3(1629-2321), WWP2
PMID: 25356737
Next: step 4

4. WWP2 ubiquitinates NOTCH3
NEXT3,NICD3:WWP2 + ubiquitin → Ub-NEXT3,Ub-NICD3:WWP2
Compartment: cytosol
Catalysed by: NEXT3,NICD3:WWP2, ubiquitin protein ligase activity (active unit: WWP2) (EC 2.3.2.-)
Where:
  ubiquitin = any of Ubiquitin (Uba52), Ubiquitin (Ubb 1), Ubiquitin (Pps27a) (Rps27a), Rps27a(77-152), Ubiquitin (Ubc 1), Ubiquitin (Ubc 2), Ubiquitin (Ubc 3), Ubiquitin related 1 (Ubc r1), Ubiquitin (Ubc 4), Ubiquitin (Ubc 5), Ubiquitin (Ubc 6), Ubiquitin (Ubc 7), Ubiquitin (Ubc 8)
  Ub-NEXT3,Ub-NICD3:WWP2 = complex of Ub-NEXT3 (Notch3), WWP2
  Ub-NEXT3 (Notch3): with ubiquitinylated lysine
PMID: 25356737

5. NOTCH3 binds activated EGFR
EGF:p-6Y-EGFR dimer [plasma membrane] + Notch3(1662-2321) [cytosol] → EGF:p-6Y-EGFR dimer:NICD3 [plasma membrane]
Where:
  EGF:p-6Y-EGFR dimer = complex of 2 EGF:p-6Y-EGFR
  EGF:p-6Y-EGFR = complex of p-6Y-EGFR (Egfr), EGF(971-1023)
  p-6Y-EGFR (Egfr): with O4'-phospho-L-tyrosine at 1016, O4'-phospho-L-tyrosine at 1069, O4'-phospho-L-tyrosine at 1092, O4'-phospho-L-tyrosine at 1110, O4'-phospho-L-tyrosine at 1172, O4'-phospho-L-tyrosine at 1197
  EGF:p-6Y-EGFR dimer:NICD3 = complex of EGF:p-6Y-EGFR dimer, Notch3(1662-2321)
PMID: 25125655
Follows, from another pathway: EGFR autophosphorylation
Next: step 6

6. EGFR phosphorylates NOTCH3
EGF:p-6Y-EGFR dimer:NICD3 [plasma membrane] + ATP [cytosol] → phospho-Notch3 [cytosol] + ADP [cytosol] + EGF:p-6Y-EGFR dimer [plasma membrane]
Catalysed by: EGF:p-6Y-EGFR dimer:NICD3 [plasma membrane], protein tyrosine kinase activity (active unit: EGF:p-6Y-EGFR dimer) (EC 2.7.10.2)
Where:
  phospho-Notch3: with O4'-phospho-L-tyrosine
PMID: 25125655

7. NOTCH3 binds DLL4
NOTCH3 + DLL4 → DLL4:NOTCH3
Compartment: plasma membrane
Where:
  DLL4:NOTCH3 = complex of NOTCH3, DLL4
PMID: 15533827, 19208840

Members (sub-pathways included) (20): Adam10, Aph1a, Aph1b, Dll1, Dll4, Egf, Egfr, Jag1, Jag2, Ncstn, Notch3, Psen1, Psen2, Psenen, Rps27a, Uba52, Ubb, Ubc, Wwp2, Ybx1

These steps make up the pathway: NOTCH3 Activation and Transmission of Signal to the Nucleus
Reactome R-MMU-9013507; GO: Notch signaling pathway (GO:0007219)

Part of: Signaling by NOTCH3
Contains the pathways:
- Noncanonical activation of NOTCH3

PMID: 24842903, 25125655, 19640841, 20804727, 15533827, 19208840, 25356737, 10958687